Organism: Junco hyemalis. Proteins placed by automatic annotation (unreviewed entries).

Other members. Genes: ENSJHYG00000012900.1 (A0A8C5JAX9), ENSJHYG00000007083.1 (A0A8C5JC66), ENSJHYG00000008445.1 (A0A8C5NMZ9)

Pathway: glycogen metabolism (glycan biosynthesis) in Junco hyemalis.
